Multi-process regulation > ROP-GTPase regulatory system > RopGAP GTPase-activating activities > regulatory protein (ARO) of RenGAP activity
Marchantia polymorpha, MapMan bin assignment (MapMan store resource 538)

Identifier: 27.5.2.3
Parent bin: Multi-process regulation > ROP-GTPase regulatory system > RopGAP GTPase-activating activities

Genes assigned to this bin (2):
- mapoly0055s0122
- mapoly0059s0060
